Lipooligosaccharide biosynthesis in Paraburkholderia franconis

Class: Bacterial outer membrane biogenesis. Proteins placed by automatic annotation (unreviewed entries).

Other members. Genes: GCT13_29355 (A0A7X1TJ32)
